EMBL GEMs Chryseobacterium piperi CTM: Amino acids and related molecules
Organism: Chryseobacterium piperi CTM
8 reactions and 4 genes.
The model file names no subsystems; reactions are grouped by the subsystem or pathway that their identifiers have in BiGG, VMH, KEGG or MetaCyc, so a group may be only a fragment of its pathway.

reaction | equation | compartment | EC | gene rule | PMID
Arginase | L-Arginine + H2O -> Urea + L Ornithine | cytosol | 3.5.3.1 | WP_034681838.1 | -
Ornithine transacetylase | N2-Acetyl-L-ornithine + L-Glutamate <-> N-Acetyl-L-glutamate + L Ornithine | cytosol | 2.3.1.35 | - | -
Imidazolonepropionase | H2O + 4-Imidazolone-5-propanoate -> N-Formimidoyl-L-glutamate | cytosol | 3.5.2, 3.5.2.7 | WP_034681172.1 | -
Methylmalonate semialdehyde dehydrogenase  acylating | CoA + NAD+ + S Methylmalonate semialdehyde -> CO2 + NADH + Propanoyl-CoA | cytosol | - | - | -
Phosphoribosyl AMP cyclohydrolase | H+ + H2O + 1-(5-Phosphoribosyl)-AMP -> 1-(5-Phosphoribosyl)-5-[(5-phosphoribosylamino)methylideneamino]imidazole-4-carboxamide | cytosol | 3.5.4.19 | WP_034687490.1 | -
5 deoxyribos 5 ylhomocysteinase | H2O + S-Ribosyl-L-homocysteine -> L-Homocysteine + D-Ribose | cytosol | 4.4.1.21 | - | -
O succinylhomoserine lyase  methanethiol | O-Succinyl-L-homoserine + Methanethiol -> H+ + L-Methionine + Succinate | cytosol | 4.2.99.9 | - | -
Tryptophanase  L cysteine | L-Cysteine + H2O -> H+ + Hydrogen sulfide + Ammonium + Pyruvate | cytosol | 4.4.1.1, 4.4.1.28, 4.4.1.8 | WP_034687056.1 | -